Organism: Pseudarthrobacter phenanthrenivorans Sphe3. Proteins placed by automatic annotation (unreviewed entries).

Member: molybdopterin molybdotransferase (EC 2.10.1.1). Genes: Asphe3_08370 (F0M1T7), Asphe3_14270 (F0M805)
  adenylyl-molybdopterin + molybdate = Mo-molybdopterin + AMP + H(+) [RHEA:35047]
Member: GTP 3',8-cyclase (EC 4.1.99.22). Genes: moaA (Asphe3_14250, F0M803)
  GTP + AH2 + S-adenosyl-L-methionine = (8S)-3',8-cyclo-7,8-dihydroguanosine 5'-triphosphate + 5'-deoxyadenosine + L-methionine + A + H(+) [RHEA:49576]
Member: cyclic pyranopterin monophosphate synthase (EC 4.6.1.17). Genes: moaC (Asphe3_14280, F0M806)
  (8S)-3',8-cyclo-7,8-dihydroguanosine 5'-triphosphate = cyclic pyranopterin phosphate + diphosphate [RHEA:49580]

Pathway: molybdopterin biosynthesis (cofactor biosynthesis) in Pseudarthrobacter phenanthrenivorans Sphe3.
